Pathway: Base excision repair - Bacillus paramobilis
KEGG pathway bpam03410
Organism: Bacillus paramobilis (Prokaryotes > Bacteria > Bacilli > Bacillus)
Derived from the reference map by orthology, which does not show that the pathway is active here.
Only part of this genome's gene assignments is listed here.
Class: Genetic Information Processing > Replication and repair

Genes
AABL52_24660: DNA-3-methyladenine glycosylase [K01247; EC 3.2.2.21]
ligA (AABL52_25290): DNA ligase (NAD+) [K01972; EC 6.5.1.2]
polA (AABL52_04600): DNA polymerase I [K02335; EC 2.7.7.7]
mutY (AABL52_24490): A/G-specific adenine glycosylase [K03575; EC 3.2.2.31]
recJ (AABL52_05420): single-stranded-DNA-specific exonuclease [K07462; EC 3.1.-.-]
mutM (AABL52_04605): formamidopyrimidine-DNA glycosylase [K10563; EC 3.2.2.23, 4.2.99.18]
nth (AABL52_19135): endonuclease III [K10773; EC 3.2.2.-, 4.2.99.18]
